One subsystem of EMBL GEMs Maribacter stanieri DSM 19891, a genome-scale metabolic model of Maribacter stanieri DSM 19891: 6 reactions and 2 genes.
The model file names no subsystems; reactions are grouped by the subsystem or pathway that their identifiers have in BiGG, VMH, KEGG or MetaCyc, so a group may be only a fragment of its pathway.

1. Hydrolysis of galactomannan (extracellular)
   149 H2O + Galactomannan (n=600 repeat units mannose, alpha-1,4 man) → 150 Galactomannan(n=4 repeat units mannose, alpha-1,4 man)  (extracellular space)
   Genes: BM296_RS10115 [WP_091902878_1]

2. Hydrolysis of galactomannan (extracellular)
   99 H2O + Galactomannan (n=600 repeat units mannose, alpha-1,4 man) → 100 Galactomannan(n=6 repeat units mannose, alpha-1,4 man)  (extracellular space)
   Genes: BM296_RS10115 [WP_091902878_1]

3. Hydrolysis of galactomannan (extracellular)
   124 H2O + Galactomannan (n=600 repeat units mannose, alpha-1,4 man) → 75 Galactomannan(n=4 repeat units mannose, alpha-1,4 man) + 50 Galactomannan(n=6 repeat units mannose, alpha-1,4 man)  (extracellular space)
   Genes: BM296_RS10115 [WP_091902878_1]

4. Hydrolysis of glucomannan (extracellular)
   149 H2O + Glucomannan (n=600 repeat units, glc beta-1,4 man) → 150 Glucomannan (n=4 repeat units, glc beta-1,4 man)  (extracellular space)
   Genes: BM296_RS04565 [WP_091901762_1] and BM296_RS10115 [WP_091902878_1]

5. Hydrolysis of glucomannan (extracellular)
   99 H2O + Glucomannan (n=600 repeat units, glc beta-1,4 man) → 100 Glucomannan (n=6 repeat units, glc beta-1,4 man)  (extracellular space)
   Genes: BM296_RS04565 [WP_091901762_1] and BM296_RS10115 [WP_091902878_1]

6. Hydrolysis of glucomannan (extracellular)
   124 H2O + Glucomannan (n=600 repeat units, glc beta-1,4 man) → 75 Glucomannan (n=4 repeat units, glc beta-1,4 man) + 50 Glucomannan (n=6 repeat units, glc beta-1,4 man)  (extracellular space)
   Genes: BM296_RS04565 [WP_091901762_1] and BM296_RS10115 [WP_091902878_1]

Genes: BM296_RS10115, BM296_RS04565

Subsystem: Mannan Metabolism